# Photosynthesis

Organism: Musa acuminata
Source: MapMan bin assignment (PLAZA 5.0)

Photosynthesis > photophosphorylation (251):
Ma00_g01500, Ma01_g00730, Ma01_g03520, Ma01_g04050, Ma01_g04250, Ma01_g07340, Ma01_g07520, Ma01_g08390, Ma01_g09580, Ma01_g09730, Ma01_g10240, Ma01_g23050, Ma01_g23400, Ma02_g04220, Ma02_g05030, Ma02_g07740, Ma02_g08270, Ma02_g09700, Ma02_g11040, Ma02_g11170, Ma02_g13540, Ma02_g14080, Ma02_g14090, Ma02_g16740, Ma02_g18910,
Ma02_g18950, Ma02_g23020, Ma03_g02620, Ma03_g02630, Ma03_g02750, Ma03_g03010, Ma03_g03930, Ma03_g03950, Ma03_g06840, Ma03_g07810, Ma03_g08990, Ma03_g12490, Ma03_g15650, Ma03_g17830, Ma03_g18380, Ma03_g18530, Ma03_g20220, Ma03_g21080, Ma03_g26530, Ma03_g26760, Ma03_g28660, Ma03_g30840, Ma03_g30930, Ma03_g33340, Ma04_g00790,
Ma04_g05080, Ma04_g05540, Ma04_g06710, Ma04_g06900, Ma04_g07920, Ma04_g10970, Ma04_g10980, Ma04_g11080, Ma04_g11370, Ma04_g13870, Ma04_g14770, Ma04_g14940, Ma04_g16630, Ma04_g16910, Ma04_g17650, Ma04_g20710, Ma04_g21490, Ma04_g22480, Ma04_g22620, Ma04_g22670, Ma04_g23180, Ma04_g27610, Ma04_g27890, Ma04_g30440, Ma04_g30600,
Ma04_g31580, Ma04_g31640, Ma04_g32910, Ma04_g34120, Ma04_g34560, Ma04_g34570, Ma04_g34620, Ma04_g35330, Ma04_g35780, Ma04_g36490, Ma04_g39550, Ma04_g39720, Ma05_g00740, Ma05_g00840, Ma05_g01120, Ma05_g02760, Ma05_g03940, Ma05_g07780, Ma05_g08930, Ma05_g09450, Ma05_g11900, Ma05_g14680, Ma05_g16180, Ma05_g19810, Ma05_g20160,
Ma05_g20700, Ma05_g20780, Ma05_g22520, Ma05_g22950, Ma05_g23150, Ma05_g25640, Ma05_g26680, Ma05_g28830, Ma05_g32060, Ma06_g05760, Ma06_g06240, Ma06_g07910, Ma06_g08450, Ma06_g08680, Ma06_g15310, Ma06_g18070, Ma06_g22010, Ma06_g22130, Ma06_g22340, Ma06_g27570, Ma06_g28490, Ma06_g30010, Ma06_g30390, Ma06_g30910, Ma06_g32950,
Ma06_g33230, Ma06_g33620, Ma06_g34980, Ma06_g36850, Ma06_g37110, Ma06_g37200, Ma06_g38570, Ma07_g03620, Ma07_g04680, Ma07_g05840, Ma07_g07340, Ma07_g07600, Ma07_g08010, Ma07_g12690, Ma07_g12880, Ma07_g15320, Ma07_g16090, Ma07_g16840, Ma07_g17950, Ma07_g18230, Ma07_g19500, Ma07_g19710, Ma07_g20080, Ma07_g20270, Ma07_g20600,
Ma07_g21230, Ma07_g22850, Ma07_g23480, Ma07_g24600, Ma07_g29060, Ma08_g00100, Ma08_g00200, Ma08_g02940, Ma08_g03640, Ma08_g03650, Ma08_g03860, Ma08_g04290, Ma08_g04750, Ma08_g09630, Ma08_g11430, Ma08_g12110, Ma08_g13800, Ma08_g18690, Ma08_g20440, Ma08_g21740, Ma08_g22600, Ma08_g23260, Ma08_g23990, Ma08_g24690, Ma08_g27930,
Ma08_g28690, Ma08_g28820, Ma08_g29270, Ma08_g29660, Ma08_g31110, Ma08_g32770, Ma09_g01450, Ma09_g02760, Ma09_g02990, Ma09_g06640, Ma09_g08980, Ma09_g09320, Ma09_g09670, Ma09_g09900, Ma09_g11780, Ma09_g12650, Ma09_g12730, Ma09_g12760, Ma09_g17600, Ma09_g17850, Ma09_g18940, Ma09_g19210, Ma09_g19250, Ma09_g21570, Ma09_g21940,
Ma09_g23670, Ma09_g24250, Ma09_g24500, Ma09_g24580, Ma09_g25040, Ma09_g25190, Ma09_g25310, Ma09_g26690, Ma09_g26760, Ma09_g27110, Ma09_g27950, Ma09_g28110, Ma09_g30430, Ma09_g31020, Ma10_g01450, Ma10_g07420, Ma10_g08400, Ma10_g08960, Ma10_g09550, Ma10_g12360, Ma10_g14600, Ma10_g15370, Ma10_g20900, Ma10_g24330, Ma10_g26600,
Ma10_g29820, Ma10_g29940, Ma10_g30410, Ma10_g31400, Ma11_g00370, Ma11_g01370, Ma11_g02850, Ma11_g04480, Ma11_g06010, Ma11_g06290, Ma11_g07120, Ma11_g07680, Ma11_g08950, Ma11_g09780, Ma11_g09820, Ma11_g10800, Ma11_g13010, Ma11_g14600, Ma11_g14760, Ma11_g15070, Ma11_g17380, Ma11_g18350, Ma11_g19180, Ma11_g19540, Ma11_g19710,
Ma11_g20430

Photosynthesis > calvin cycle (60):
Ma03_g01900, Ma11_g08860, Ma06_g14890, Ma02_g20100, Ma08_g15110, Ma11_g10220, Ma02_g21800, Ma06_g11050, Ma02_g01050, Ma01_g18100, Ma08_g03020, Ma04_g39660, Ma04_g27510, Ma10_g05790, Ma09_g23670, Ma11_g21470, Ma10_g12550, Ma10_g19910, Ma11_g01390, Ma03_g11290, Ma11_g15600, Ma05_g03450, Ma04_g33980, Ma06_g24830, Ma01_g13030,
Ma06_g19280, Ma03_g27870, Ma11_g06010, Ma11_g20430, Ma07_g22620, Ma05_g22300, Ma05_g04870, Ma09_g17850, Ma09_g24600, Ma03_g28660, Ma03_g14310, Ma11_g20650, Ma02_g18190, Ma03_g16840, Ma08_g16120, Ma02_g24600, Ma09_g20850, Ma01_g18540, Ma07_g22590, Ma06_g12250, Ma00_g00900, Ma07_g16840, Ma10_g20900, Ma09_g21430, Ma07_g15870,
Ma02_g23800, Ma06_g17760, Ma06_g11230, Ma11_g22640, Ma10_g05930, Ma01_g10550, Ma08_g16810, Ma09_g10250, Ma06_g01900, Ma02_g20060

Photosynthesis > photorespiration (39):
Ma00_g01650, Ma10_g21260, Ma08_g29400, Ma03_g03220, Ma08_g25160, Ma05_g29150, Ma08_g00320, Ma05_g21330, Ma00_g04520, Ma05_g00610, Ma09_g07020, Ma10_g31530, Ma03_g32730, Ma06_g21100, Ma06_g26030, Ma03_g24830, Ma05_g14350, Ma10_g10950, Ma07_g17750, Ma02_g03980, Ma06_g31240, Ma11_g12940, Ma07_g22000, Ma04_g18560, Ma11_g12560,
Ma05_g14340, Ma01_g01610, Ma06_g19130, Ma03_g16360, Ma06_g21190, Ma07_g07850, Ma06_g08130, Ma08_g19610, Ma06_g36400, Ma09_g01590, Ma07_g28730, Ma03_g27500, Ma01_g07950, Ma03_g31970

Photosynthesis > CAM/C4 photosynthesis (15):
Ma01_g14040, Ma02_g14160, Ma04_g08080, Ma04_g18750, Ma04_g28490, Ma04_g28520, Ma04_g35230, Ma05_g03680, Ma05_g03700, Ma05_g03710, Ma05_g13370, Ma06_g15970, Ma06_g28550, Ma09_g06240, Ma10_g25380

Photosynthesis > carbon dioxide-bicarbonate interconversion (17):
Ma01_g07480, Ma02_g01040, Ma02_g08780, Ma02_g22240, Ma03_g06990, Ma03_g32240, Ma04_g14870, Ma05_g05480, Ma05_g15450, Ma06_g29120, Ma06_g29620, Ma07_g27130, Ma08_g12300, Ma08_g13000, Ma09_g06800, Ma09_g14540, Ma10_g15730

Identifier: 1
Child terms with annotated genes: Photosynthesis > photophosphorylation (251); Photosynthesis > calvin cycle (60); Photosynthesis > photorespiration (39); Photosynthesis > CAM/C4 photosynthesis (15); Photosynthesis > carbon dioxide-bicarbonate interconversion (17)
